Lipopolysaccharide biosynthesis in Guyparkeria halophila

Class: Bacterial outer membrane biogenesis. Proteins placed by automatic annotation (unreviewed entries).

Member: 3-deoxy-8-phosphooctulonate synthase (EC 2.5.1.55). Genes: kdsA (GM160_04735, A0A6I6D1I8)
  D-arabinose 5-phosphate + phosphoenolpyruvate + H2O = 3-deoxy-alpha-D-manno-2-octulosonate-8-phosphate + phosphate [RHEA:14053]
